Enzyme: Map2k5
Organism: Rattus norvegicus (translated from human by orthology)
Modification: phosphorylation
Protein name: Dual specificity mitogen-activated protein kinase kinase 5

Substrates and sites (the sources may list a subunit or partner of the modifying enzyme):
- Mapk7: Thr219 [HPRD, NCI-PID, PhosphoSite, REACH, Reactome, SIGNOR, Sparser, phosphoELM; PMID 11544482, 12011113, 15917464, 20667468, 25861671, 29416689, 29483645, 32023850, 34404896]; Tyr221 [HPRD, NCI-PID, PhosphoSite, REACH, Reactome, SIGNOR, phosphoELM; PMID 11544482, 12011113, 15917464, 20667468, 29483645, 32023850, 34404896]